Pentose phosphate pathway in Drosophila busckii

Class: Carbohydrate degradation. Proteins placed by automatic annotation (unreviewed entries).

Sub-pathway: D-ribose 5-phosphate from D-ribulose 5-phosphate (non-oxidative stage)
Step 1 of 1: ribose-5-phosphate isomerase (EC 5.3.1.6). Genes: Dbus_chr2Rg926 (A0A0M4EG66)
  aldehydo-D-ribose 5-phosphate = D-ribulose 5-phosphate [RHEA:14657]

Sub-pathway: D-ribulose 5-phosphate from D-glucose 6-phosphate (oxidative stage)
Step 1 of 3: glucose-6-phosphate dehydrogenase (NADP(+)) (EC 1.1.1.49); glucose-6-phosphate dehydrogenase [NAD(P)(+)] (EC 1.1.1.363). Genes: Dbus_chr3Lg2409 (A0A0M3QX35), Dbus_chrXg1255 (A0A0M3QZH8), Dbus_chr3Lg2120 (A0A0M4EBR0)
  D-glucose 6-phosphate + NADP(+) = 6-phospho-D-glucono-1,5-lactone + NADPH + H(+) [RHEA:15841]
Step 2 of 3: 6-phosphogluconolactonase (EC 3.1.1.31). Genes: Dbus_chrXg597 (A0A0M4EIK0)
  6-phospho-D-glucono-1,5-lactone + H2O = 6-phospho-D-gluconate + H(+) [RHEA:12556]
Step 3 of 3: phosphogluconate dehydrogenase (NADP(+)-dependent, decarboxylating) (EC 1.1.1.44). Genes: Dbus_chrXg1688 (A0A0M4FB89)
  6-phospho-D-gluconate + NADP(+) = D-ribulose 5-phosphate + CO2 + NADPH [RHEA:10116]
